Guanine degradation in Salinimonas sediminis

Class: Purine metabolism. Proteins placed by automatic annotation (unreviewed entries).

Sub-pathway: xanthine from guanine
Step 1 of 1: guanine deaminase (EC 3.5.4.3). Genes: guaD (D0Y50_07180, A0A346NKV8)
  guanine + H2O + H(+) = xanthine + NH4(+) [RHEA:14665]
